Organism: Hypsibius exemplaris. Proteins placed by automatic annotation (unreviewed entries).

Member: adrenodoxin-NADP(+) reductase (EC 1.18.1.6). Genes: BV898_07740 (A0A1W0WSH6)
  2 reduced [adrenodoxin] + NADP(+) + H(+) = 2 oxidized [adrenodoxin] + NADPH [RHEA:42312]

Pathway: cholesterol metabolism (steroid metabolism) in Hypsibius exemplaris.
